# Nucleotide metabolism > pyrimidines > catabolism > dihydopyrimidine aminohydrolase (PYD2)

Organism: Glycine max
Source: MapMan bin assignment (MapMan store resource 533)

Genes assigned to this bin (4):
- glyma.08g177500
- LOC100781590 (dihydropyrimidinase-like)
- LOC100797867 (dihydropyrimidinase)
- LOC100802353 (dihydropyrimidinase)

Identifier: 6.2.4.4
Parent bin: Nucleotide metabolism > pyrimidines > catabolism
